Organism: Dialister succinatiphilus YIT 11850. Proteins placed by automatic annotation (unreviewed entries).

Sub-pathway: IMP from 5-formamido-1-(5-phospho-D-ribosyl)imidazole-4-carboxamide
Step 1 of 1: IMP cyclohydrolase (EC 3.5.4.10); phosphoribosylaminoimidazolecarboxamide formyltransferase (EC 2.1.2.3). Genes: purH (HMPREF9453_01732, H1D294)
  IMP + H2O = 5-formamido-1-(5-phospho-D-ribosyl)imidazole-4-carboxamide [RHEA:18445]
  (6R)-10-formyltetrahydrofolate + 5-amino-1-(5-phospho-beta-D-ribosyl)imidazole-4-carboxamide = 5-formamido-1-(5-phospho-D-ribosyl)imidazole-4-carboxamide + (6S)-5,6,7,8-tetrahydrofolate [RHEA:22192]

Sub-pathway: N(1)-(5-phospho-D-ribosyl)glycinamide from 5-phospho-alpha-D-ribose 1-diphosphate
Step 1 of 2: amidophosphoribosyltransferase (EC 2.4.2.14). Genes: purF (HMPREF9453_01729, H1D291)
  5-phospho-beta-D-ribosylamine + L-glutamate + diphosphate = 5-phospho-alpha-D-ribose 1-diphosphate + L-glutamine + H2O [RHEA:14905]
Step 2 of 2: phosphoribosylamine--glycine ligase (EC 6.3.4.13). Genes: purD (HMPREF9453_01733, H1D295)
  5-phospho-beta-D-ribosylamine + glycine + ATP = N(1)-(5-phospho-beta-D-ribosyl)glycinamide + ADP + phosphate + H(+) [RHEA:17453]

Sub-pathway: N(2)-formyl-N(1)-(5-phospho-D-ribosyl)glycinamide from N(1)-(5-phospho-D-ribosyl)glycinamide (10-formyl THF route)
Step 1 of 1: phosphoribosylglycinamide formyltransferase 1 (EC 2.1.2.2). Genes: purN (HMPREF9453_01731, H1D293)
  N(1)-(5-phospho-beta-D-ribosyl)glycinamide + (6R)-10-formyltetrahydrofolate = N(2)-formyl-N(1)-(5-phospho-beta-D-ribosyl)glycinamide + (6S)-5,6,7,8-tetrahydrofolate + H(+) [RHEA:15053]

Sub-pathway: 5-amino-1-(5-phospho-D-ribosyl)imidazole from N(2)-formyl-N(1)-(5-phospho-D-ribosyl)glycinamide
Step 2 of 2: phosphoribosylformylglycinamidine cyclo-ligase (EC 6.3.3.1). Genes: purM (HMPREF9453_01730, H1D292)
  2-formamido-N(1)-(5-O-phospho-beta-D-ribosyl)acetamidine + ATP = 5-amino-1-(5-phospho-beta-D-ribosyl)imidazole + ADP + phosphate + H(+) [RHEA:23032]

Sub-pathway: 5-amino-1-(5-phospho-D-ribosyl)imidazole-4-carboxylate from 5-amino-1-(5-phospho-D-ribosyl)imidazole (N5-CAIR route)
Step 2 of 2: 5-(carboxyamino)imidazole ribonucleotide mutase (EC 5.4.99.18). Genes: purE (HMPREF9453_01727, H1D289)
  5-carboxyamino-1-(5-phospho-D-ribosyl)imidazole + H(+) = 5-amino-1-(5-phospho-D-ribosyl)imidazole-4-carboxylate [RHEA:13193]

Sub-pathway: 5-amino-1-(5-phospho-D-ribosyl)imidazole-4-carboxamide from 5-amino-1-(5-phospho-D-ribosyl)imidazole-4-carboxylate
Step 1 of 2: phosphoribosylaminoimidazolesuccinocarboxamide synthase (EC 6.3.2.6). Genes: purC (HMPREF9453_01728, H1D290)
  5-amino-1-(5-phospho-D-ribosyl)imidazole-4-carboxylate + L-aspartate + ATP = (2S)-2-[5-amino-1-(5-phospho-beta-D-ribosyl)imidazole-4-carboxamido]succinate + ADP + phosphate + 2 H(+) [RHEA:22628]
Step 2 of 2: adenylosuccinate lyase (EC 4.3.2.2). Genes: HMPREF9453_01017 (H1D079)
  (2S)-2-[5-amino-1-(5-phospho-beta-D-ribosyl)imidazole-4-carboxamido]succinate = 5-amino-1-(5-phospho-beta-D-ribosyl)imidazole-4-carboxamide + fumarate [RHEA:23920]
  N(6)-(1,2-dicarboxyethyl)-AMP = fumarate + AMP [RHEA:16853]

Pathway: IMP biosynthesis via de novo pathway (purine metabolism) in Dialister succinatiphilus YIT 11850.
